# Protein homeostasis > ubiquitin-proteasome system > 26S proteasome > 19S regulatory particle > non-ATPase components > regulatory component RPN9

Organism: Sequoiadendron giganteum
Source: MapMan bin assignment (PLAZA 5.0)

Genes assigned to this bin (2):
- SEGI_14724
- SEGI_23544

Identifier: 19.2.5.2.2.8
Parent bin: Protein homeostasis > ubiquitin-proteasome system > 26S proteasome > 19S regulatory particle > non-ATPase components
